LPS core biosynthesis in Herminiimonas arsenicoxydans

Class: Bacterial outer membrane biogenesis. Proteins placed by automatic annotation (unreviewed entries).

Member: lipid IVA 3-deoxy-D-manno-octulosonic acid transferase (EC 2.4.99.12). Genes: HEAR2720 (A4G8K3)
  lipid IVA (E. coli) + CMP-3-deoxy-beta-D-manno-octulosonate = alpha-Kdo-(2->6)-lipid IVA (E. coli) + CMP + H(+) [RHEA:28066]
